EMBL GEMs Psychroflexus halocasei DSM 23581: Transport, Inner Membrane
Organism: Psychroflexus halocasei DSM 23581
72 reactions and 14 genes.
The model file names no subsystems; reactions are grouped by the subsystem or pathway that their identifiers have in BiGG, VMH, KEGG or MetaCyc, so a group may be only a fragment of its pathway.

1. 1,2 diacylglycerol transport via flipping (periplasm to cytoplasm, n-C14:1) (12DGR141tipp)
   1,2-Diacyl-sn-glycerol (ditetradec-7-enoyl, n-C14:1) [periplasm] → 1,2-Diacyl-sn-glycerol (ditetradec-7-enoyl, n-C14:1) [cytosol]

2. 1,2 diacylglycerol transport via flipping (periplasm to cytoplasm, n-C16:0) (12DGR160tipp)
   1,2-Diacyl-sn-glycerol (dihexadecanoyl, n-C16:0) [periplasm] → 1,2-Diacyl-sn-glycerol (dihexadecanoyl, n-C16:0) [cytosol]

3. 1,2 diacylglycerol transport via flipping (periplasm to cytoplasm, n-C16:1) (12DGR161tipp)
   1,2-Diacyl-sn-glycerol (dihexadec-9-enoyl, n-C16:1) [periplasm] → 1,2-Diacyl-sn-glycerol (dihexadec-9-enoyl, n-C16:1) [cytosol]

4. 1,2 diacylglycerol transport via flipping (periplasm to cytoplasm, n-C18:0) (12DGR180tipp)
   1,2-Diacyl-sn-glycerol (dioctadecanoyl, n-C18:0) [periplasm] → 1,2-Diacyl-sn-glycerol (dioctadecanoyl, n-C18:0) [cytosol]

5. 1,2 diacylglycerol transport via flipping (periplasm to cytoplasm, n-C18:1) (12DGR181tipp)
   1,2-Diacyl-sn-glycerol (dioctadec-11-enoyl, n-C18:1) [periplasm] → 1,2-Diacyl-sn-glycerol (dioctadec-11-enoyl, n-C18:1) [cytosol]

6. 2-Acyl-sn-glycero-3-phosphoethanolamine (n-C14:1) transporter via facilitated diffusion (periplasm) (2AGPE141tipp)
   2-Acyl-sn-glycero-3-phosphoethanolamine (n-C14:1) [periplasm] → 2-Acyl-sn-glycero-3-phosphoethanolamine (n-C14:1) [cytosol]

7. 2-Acyl-sn-glycero-3-phosphoglycerol (n-C12:0) transporter via facilitated diffusion (periplasm) (2AGPG120tipp)
   2-Acyl-sn-glycero-3-phosphoglycerol (n-C12:0) [periplasm] → 2-Acyl-sn-glycero-3-phosphoglycerol (n-C12:0) [cytosol]

8. 2-Acyl-sn-glycero-3-phosphoglycerol (n-C14:0) transporter via facilitated diffusion (periplasm) (2AGPG140tipp)
   2-Acyl-sn-glycero-3-phosphoglycerol (n-C14:0) [periplasm] → 2-Acyl-sn-glycero-3-phosphoglycerol (n-C14:0) [cytosol]

9. 2-Acyl-sn-glycero-3-phosphoglycerol (n-C14:1) transporter via facilitated diffusion (periplasm) (2AGPG141tipp)
   2-Acyl-sn-glycero-3-phosphoglycerol (n-C14:1) [periplasm] → 2-Acyl-sn-glycero-3-phosphoglycerol (n-C14:1) [cytosol]

10. 2-Acyl-sn-glycero-3-phosphoglycerol (n-C16:0) transporter via facilitated diffusion (periplasm) (2AGPG160tipp)
   2-Acyl-sn-glycero-3-phosphoglycerol (n-C16:0) [periplasm] → 2-Acyl-sn-glycero-3-phosphoglycerol (n-C16:0) [cytosol]

11. 2-Acyl-sn-glycero-3-phosphoglycerol (n-C16:1) transporter via facilitated diffusion (periplasm) (2AGPG161tipp)
   2-Acyl-sn-glycero-3-phosphoglycerol (n-C16:1) [periplasm] → 2-Acyl-sn-glycero-3-phosphoglycerol (n-C16:1) [cytosol]

12. 2-Acyl-sn-glycero-3-phosphoglycerol (n-C18:0) transporter via facilitated diffusion (periplasm) (2AGPG180tipp)
   2-Acyl-sn-glycero-3-phosphoglycerol (n-C18:0) [periplasm] → 2-Acyl-sn-glycero-3-phosphoglycerol (n-C18:0) [cytosol]

13. 2-Acyl-sn-glycero-3-phosphoglycerol (n-C18:1) transporter via facilitated diffusion (periplasm) (2AGPG181tipp)
   2-Acyl-sn-glycero-3-phosphoglycerol (n-C18:1) [periplasm] → 2-Acyl-sn-glycero-3-phosphoglycerol (n-C18:1) [cytosol]

14. 2-oxobutanoate transport out via proton symport (periplasm) (2OBUTt2ipp)
   2-Oxobutanoate [cytosol] + H+ [cytosol] → H+ [periplasm] + 2-Oxobutanoate [periplasm]

15. Arsenite transporter via sodium antiport (periplasm) (ASO3t4pp)
   Arsenite [cytosol] + Sodium [periplasm] → Sodium [cytosol] + Arsenite [periplasm]
   Genes: WP_093244634.1

16. L-asparate transport via proton symport (3 H) (periplasm) (ASPt2_3pp)
   L-Aspartate [periplasm] + 3 H+ [periplasm] → L-Aspartate [cytosol] + 3 H+ [cytosol]
   Genes: WP_093242413.1

17. L-aspartate transport in via proton symport (periplasm) (ASPt2pp)
   L-Aspartate [periplasm] + H+ [periplasm] → L-Aspartate [cytosol] + H+ [cytosol]
   Genes: WP_093241329.1

18. Catechol transport via diffusion   periplasm (CATECHOLtpp)
   Catechol [periplasm] ⇌ Catechol [cytosol]

19. Choline transport via proton symport (periplasm) (CHLt2pp)
   Choline [periplasm] + H+ [periplasm] → Choline [cytosol] + H+ [cytosol]
   Genes: WP_093241083.1

20. CO2 transporter via diffusion (periplasm) (CO2tpp)
   CO2 [periplasm] ⇌ CO2 [cytosol]
   Genes: none (spontaneous)

21. D-alanine transport in via proton symport (periplasm) (DALAt2pp)
   D-Alanine [periplasm] + H+ [periplasm] → D-Alanine [cytosol] + H+ [cytosol]

22. Ethanol reversible transport via diffusion (periplasm) (ETOHtrpp)
   Ethanol [periplasm] ⇌ Ethanol [cytosol]
   Genes: none (spontaneous)

23. Fatty-acid--CoA ligase (isobutanoate transport via vectoral Co-A coupling) (FACOAL40It2pp)
   ATP [cytosol] + Coenzyme A [cytosol] + H+ [periplasm] + Isobutyrate [periplasm] → AMP [cytosol] + H+ [cytosol] + Diphosphate [cytosol] + Isobutyryl-CoA [cytosol]

24. Fumarate transport via proton symport (3 H) (periplasm) (FUMt2_3pp)
   Fumarate [periplasm] + 3 H+ [periplasm] → Fumarate [cytosol] + 3 H+ [cytosol]
   Genes: WP_093242413.1

25. Succinate:fumarate antiporter (periplasm) (SUCFUMtpp)
   Succinate [cytosol] + Fumarate [periplasm] ⇌ Fumarate [cytosol] + Succinate [periplasm]
   Genes: WP_093242413.1

26. Succintate transport via proton symport (3 H) (periplasm) (SUCCt2_3pp)
   3 H+ [periplasm] + Succinate [periplasm] → 3 H+ [cytosol] + Succinate [cytosol]
   Genes: WP_093242413.1

27. L-glutamate transport via proton symport, reversible (periplasm) (GLUt2rpp)
   L-Glutamate [periplasm] + H+ [periplasm] ⇌ L-Glutamate [cytosol] + H+ [cytosol]
   Genes: WP_093241329.1

28. Glycerol-3-phosphate : phosphate antiporter (periplasm) (GLYC3Pt6pp)
   Phosphate [cytosol] + Glycerol 3-phosphate [periplasm] → Glycerol 3-phosphate [cytosol] + Phosphate [periplasm]

29. Glycerol transport via channel (periplasm) (GLYCtpp)
   Glycerol [cytosol] ⇌ Glycerol [periplasm]
   Genes: none (spontaneous)

30. H2O transport via diffusion (periplasm) (H2Otpp)
   H2O [periplasm] ⇌ H2O [cytosol]
   Genes: none (spontaneous)

31. Hydrogen transport diffusion (periplasm) (H2tpp)
   H2 [periplasm] ⇌ H2 [cytosol]
   Genes: none (spontaneous)

32. L-isoleucine transport via ABC system (periplasm) (ILEabcpp)
   ATP [cytosol] + H2O [cytosol] + L-Isoleucine [periplasm] → ADP [cytosol] + H+ [cytosol] + L-Isoleucine [cytosol] + Phosphate [cytosol]

33. KDO(2)-lipid IV A transport via ABC system (periplasm) (K2L4Aabcpp)
   ATP [cytosol] + H2O [cytosol] + KDO(2)-lipid IV(A) [cytosol] → ADP [cytosol] + H+ [cytosol] + Phosphate [cytosol] + KDO(2)-lipid IV(A) [periplasm]
   Genes: WP_093239149.1 or WP_093242214.1

34. L-alanyl-L-glutamate transport in via proton symport (periplasm) (LALALGLUtpp)
   L-alanine-L-glutamate [periplasm] + H+ [periplasm] → L-alanine-L-glutamate [cytosol] + H+ [cytosol]
   Genes: WP_093238696.1 or WP_093238699.1

35. L-lysine transport in via proton symport (periplasm) (LYSt2pp)
   H+ [periplasm] + L-Lysine [periplasm] → H+ [cytosol] + L-Lysine [cytosol]

36. Malate transport via proton symport (3 H) (periplasm) (MALt2_3pp)
   3 H+ [periplasm] + L-Malate [periplasm] → 3 H+ [cytosol] + L-Malate [cytosol]
   Genes: WP_093242413.1

37. Methanol reversible transport via diffusion (periplasm) (MEOHtrpp)
   Methanol [periplasm] ⇌ Methanol [cytosol]
   Genes: none (spontaneous)

38. Nitrate transport in via proton symport (periplasm) (NO3t2pp)
   H+ [periplasm] + Nitrate [periplasm] → H+ [cytosol] + Nitrate [cytosol]

39. Oxalate:Formate antiporter (periplasm) (OXFOt4pp)
   Formate [cytosol] + Oxalate [periplasm] ⇌ Oxalate [cytosol] + Formate [periplasm]
   Genes: WP_093238330.1

40. Phosphatidate transport via ABC system (n-C12:0, periplasm) (PA120abcpp)
   ATP [cytosol] + H2O [cytosol] + 1,2-didodecanoyl-sn-glycerol 3-phosphate [cytosol] → ADP [cytosol] + H+ [cytosol] + Phosphate [cytosol] + 1,2-didodecanoyl-sn-glycerol 3-phosphate [periplasm]
   Genes: WP_093239149.1 or WP_093242214.1

41. Phosphatidate transport via ABC system (n-C14:0, periplasm) (PA140abcpp)
   ATP [cytosol] + H2O [cytosol] + 1,2-ditetradecanoyl-sn-glycerol 3-phosphate [cytosol] → ADP [cytosol] + H+ [cytosol] + Phosphate [cytosol] + 1,2-ditetradecanoyl-sn-glycerol 3-phosphate [periplasm]
   Genes: WP_093239149.1 or WP_093242214.1

42. Phosphatidate transport via ABC system (n-C14:1, periplasm) (PA141abcpp)
   ATP [cytosol] + H2O [cytosol] + 1,2-ditetradec-7-enoyl-sn-glycerol 3-phosphate [cytosol] → ADP [cytosol] + H+ [cytosol] + Phosphate [cytosol] + 1,2-ditetradec-7-enoyl-sn-glycerol 3-phosphate [periplasm]
   Genes: WP_093239149.1 or WP_093242214.1

43. Phosphatidate transport via ABC system (n-C16:0, periplasm) (PA160abcpp)
   ATP [cytosol] + H2O [cytosol] + 1,2-dihexadecanoyl-sn-glycerol 3-phosphate [cytosol] → ADP [cytosol] + H+ [cytosol] + Phosphate [cytosol] + 1,2-dihexadecanoyl-sn-glycerol 3-phosphate [periplasm]
   Genes: WP_093239149.1 or WP_093242214.1

44. Phosphatidate transport via ABC system (n-C16:1, periplasm) (PA161abcpp)
   ATP [cytosol] + H2O [cytosol] + 1,2-dihexadec-9-enoyl-sn-glycerol 3-phosphate [cytosol] → ADP [cytosol] + H+ [cytosol] + Phosphate [cytosol] + 1,2-dihexadec-9-enoyl-sn-glycerol 3-phosphate [periplasm]
   Genes: WP_093239149.1 or WP_093242214.1

45. Phosphatidate transport via ABC system (n-C18:0, periplasm) (PA180abcpp)
   ATP [cytosol] + H2O [cytosol] + 1,2-dioctadecanoyl-sn-glycerol 3-phosphate [cytosol] → ADP [cytosol] + H+ [cytosol] + Phosphate [cytosol] + 1,2-dioctadecanoyl-sn-glycerol 3-phosphate [periplasm]
   Genes: WP_093239149.1 or WP_093242214.1

46. Phosphatidate transport via ABC system (n-C18:1, periplasm) (PA181abcpp)
   ATP [cytosol] + H2O [cytosol] + 1,2-dioctadec-11-enoyl-sn-glycerol 3-phosphate [cytosol] → ADP [cytosol] + H+ [cytosol] + Phosphate [cytosol] + 1,2-dioctadec-11-enoyl-sn-glycerol 3-phosphate [periplasm]
   Genes: WP_093239149.1 or WP_093242214.1

47. Phosphatidylethanolamine transport via ABC system (n-C12:0, periplasm) (PE120abcpp)
   ATP [cytosol] + H2O [cytosol] + Phosphatidylethanolamine (didodecanoyl, n-C12:0) [cytosol] → ADP [cytosol] + H+ [cytosol] + Phosphate [cytosol] + Phosphatidylethanolamine (didodecanoyl, n-C12:0) [periplasm]
   Genes: WP_093239149.1 or WP_093242214.1 or WP_093244237.1

48. Phosphatidylethanolamine transport via ABC system (n-C14:0, periplasm) (PE140abcpp)
   ATP [cytosol] + H2O [cytosol] + Phosphatidylethanolamine (ditetradecanoyl, n-C14:0) [cytosol] → ADP [cytosol] + H+ [cytosol] + Phosphate [cytosol] + Phosphatidylethanolamine (ditetradecanoyl, n-C14:0) [periplasm]
   Genes: WP_093239149.1 or WP_093242214.1

49. Phosphatidylethanolamine transport via ABC system (n-C14:1, periplasm) (PE141abcpp)
   ATP [cytosol] + H2O [cytosol] + Phosphatidylethanolamine (ditetradec-7-enoyl, n-C14:1) [cytosol] → ADP [cytosol] + H+ [cytosol] + Phosphate [cytosol] + Phosphatidylethanolamine (ditetradec-7-enoyl, n-C14:1) [periplasm]
   Genes: WP_093239149.1 or WP_093242214.1

50. Phosphatidylethanolamine transport via ABC system (n-C16:0, periplasm) (PE160abcpp)
   ATP [cytosol] + H2O [cytosol] + Phosphatidylethanolamine (dihexadecanoyl, n-C16:0) [cytosol] → ADP [cytosol] + H+ [cytosol] + Phosphate [cytosol] + Phosphatidylethanolamine (dihexadecanoyl, n-C16:0) [periplasm]
   Genes: WP_093239149.1 or WP_093242214.1 or WP_093244237.1

51. Phosphatidylethanolamine transport via ABC system (n-C16:1, periplasm) (PE161abcpp)
   ATP [cytosol] + H2O [cytosol] + Phosphatidylethanolamine (dihexadec-9enoyl, n-C16:1) [cytosol] → ADP [cytosol] + H+ [cytosol] + Phosphate [cytosol] + Phosphatidylethanolamine (dihexadec-9enoyl, n-C16:1) [periplasm]
   Genes: WP_093239149.1 or WP_093242214.1 or WP_093244237.1

52. Phosphatidylethanolamine transport via ABC system (n-C18:0, periplasm) (PE180abcpp)
   ATP [cytosol] + H2O [cytosol] + Phosphatidylethanolamine (dioctadecanoyl, n-C18:0) [cytosol] → ADP [cytosol] + H+ [cytosol] + Phosphate [cytosol] + Phosphatidylethanolamine (dioctadecanoyl, n-C18:0) [periplasm]
   Genes: WP_093239149.1 or WP_093242214.1 or WP_093244237.1

53. Phosphatidylethanolamine transport via ABC system (n-C18:1, periplasm) (PE181abcpp)
   ATP [cytosol] + H2O [cytosol] + Phosphatidylethanolamine (dioctadec-11-enoyl, n-C18:1) [cytosol] → ADP [cytosol] + H+ [cytosol] + Phosphate [cytosol] + Phosphatidylethanolamine (dioctadec-11-enoyl, n-C18:1) [periplasm]
   Genes: WP_093239149.1 or WP_093242214.1 or WP_093244237.1

54. Phosphatidylglycerol transport via ABC system (n-C12:0, periplasm) (PG120abcpp)
   ATP [cytosol] + H2O [cytosol] + Phosphatidylglycerol (didodecanoyl, n-C12:0) [cytosol] → ADP [cytosol] + H+ [cytosol] + Phosphate [cytosol] + Phosphatidylglycerol (didodecanoyl, n-C12:0) [periplasm]
   Genes: WP_093239149.1 or WP_093242214.1

55. Phosphatidylglycerol transport via ABC system (n-C14:0, periplasm) (PG140abcpp)
   ATP [cytosol] + H2O [cytosol] + Phosphatidylglycerol (ditetradecanoyl, n-C14:0) [cytosol] → ADP [cytosol] + H+ [cytosol] + Phosphate [cytosol] + Phosphatidylglycerol (ditetradecanoyl, n-C14:0) [periplasm]
   Genes: WP_093239149.1 or WP_093242214.1

56. Phosphatidylglycerol transport via ABC system (n-C14:1, periplasm) (PG141abcpp)
   ATP [cytosol] + H2O [cytosol] + Phosphatidylglycerol (ditetradec-7-enoyl, n-C14:1) [cytosol] → ADP [cytosol] + H+ [cytosol] + Phosphate [cytosol] + Phosphatidylglycerol (ditetradec-7-enoyl, n-C14:1) [periplasm]
   Genes: WP_093239149.1 or WP_093242214.1

57. Phosphatidylglycerol transport via ABC system (n-C16:0, periplasm) (PG160abcpp)
   ATP [cytosol] + H2O [cytosol] + Phosphatidylglycerol (dihexadecanoyl, n-C16:0) [cytosol] → ADP [cytosol] + H+ [cytosol] + Phosphate [cytosol] + Phosphatidylglycerol (dihexadecanoyl, n-C16:0) [periplasm]
   Genes: WP_093239149.1 or WP_093242214.1

58. Phosphatidylglycerol transport via ABC system (n-C16:1, periplasm) (PG161abcpp)
   ATP [cytosol] + H2O [cytosol] + Phosphatidylglycerol (dihexadec-9-enoyl, n-C16:1) [cytosol] → ADP [cytosol] + H+ [cytosol] + Phosphate [cytosol] + Phosphatidylglycerol (dihexadec-9-enoyl, n-C16:1) [periplasm]
   Genes: WP_093239149.1 or WP_093242214.1

59. Phosphatidylglycerol transport via ABC system (n-C18:0, periplasm) (PG180abcpp)
   ATP [cytosol] + H2O [cytosol] + Phosphatidylglycerol (dioctadecanoyl, n-C18:0) [cytosol] → ADP [cytosol] + H+ [cytosol] + Phosphate [cytosol] + Phosphatidylglycerol (dioctadecanoyl, n-C18:0) [periplasm]
   Genes: WP_093239149.1 or WP_093242214.1

60. Phosphatidylglycerol transport via ABC system (n-C18:1, periplasm) (PG181abcpp)
   ATP [cytosol] + H2O [cytosol] + Phosphatidylglycerol (dioctadec-11-enoyl, n-C18:1) [cytosol] → ADP [cytosol] + H+ [cytosol] + Phosphate [cytosol] + Phosphatidylglycerol (dioctadec-11-enoyl, n-C18:1) [periplasm]
   Genes: WP_093239149.1 or WP_093242214.1

61. Na+/Propionate symporter (periplasm) (PPAt4pp)
   Sodium [periplasm] + Propionate (n-C3:0) [periplasm] → Sodium [cytosol] + Propionate (n-C3:0) [cytosol]
   Genes: WP_093241920.1

62. L-Prolinylglycine (Pro-Gly) transport via ABC system (periplasm) (PROGLYabcpp)
   ATP [cytosol] + H2O [cytosol] + L-Prolinylglycine [periplasm] → ADP [cytosol] + H+ [cytosol] + Phosphate [cytosol] + L-Prolinylglycine [cytosol]

63. L-proline reversible transport via proton symport (periplasm) (PROt2rpp)
   H+ [periplasm] + L-Proline [periplasm] ⇌ H+ [cytosol] + L-Proline [cytosol]

64. Na+/Proline-L symporter (periplasm) (PROt4pp)
   Sodium [periplasm] + L-Proline [periplasm] → Sodium [cytosol] + L-Proline [cytosol]
   Genes: WP_093241920.1

65. L-valine transport via ABC system (periplasm) (VALabcpp)
   ATP [cytosol] + H2O [cytosol] + L-Valine [periplasm] → ADP [cytosol] + H+ [cytosol] + Phosphate [cytosol] + L-Valine [cytosol]

66. L-valine reversible transport via proton symport (periplasm) (VALt2rpp)
   H+ [periplasm] + L-Valine [periplasm] ⇌ H+ [cytosol] + L-Valine [cytosol]

67. Arsenate reversible transport via symport (periplasm) (ASO4rt2rpp)
   H+ [periplasm] + Arsenate [periplasm] ⇌ Arsenate [cytosol] + H+ [cytosol]

68. Arsenate transporter via sodium antiport (periplasm) (ASO4t4pp)
   Arsenate [cytosol] + Sodium [periplasm] → Sodium [cytosol] + Arsenate [periplasm]
   Genes: WP_093244634.1

69. D-arabinose transport via proton symport (periplasm) (DARBt2rpp)
   H+ [periplasm] + D Arabinose [periplasm] → H+ [cytosol] + D Arabinose [cytosol]

70. D-arabinose transport via proton antiport (periplasm) (DARBt3ipp)
   H+ [periplasm] + D Arabinose [cytosol] → H+ [cytosol] + D Arabinose [periplasm]
   Genes: WP_093244250.1

71. Indole transport via proton symport, irreversible (periplasm) (INDOLEt2pp)
   H+ [cytosol] + Indole [cytosol] → H+ [periplasm] + Indole [periplasm]
   Genes: WP_093240925.1 or (WP_093240921.1 and WP_093240925.1)

72. Indole transport via proton symport, reversible (periplasm) (INDOLEt2rpp)
   H+ [periplasm] + Indole [periplasm] ⇌ H+ [cytosol] + Indole [cytosol]